# Glycolysis / Gluconeogenesis - Raphidiopsis curvata
KEGG pathway rcs00010
Organism: Raphidiopsis curvata (Prokaryotes > Bacteria > Cyanobacteriota > Raphidiopsis)
Genes are placed on KEGG's reference pathway by orthology. The organism may not use every step.
Class: Metabolism > Carbohydrate metabolism

Glycolysis (Embden-Meyerhof pathway), glucose => pyruvate (module M00001, complete in this genome)
Step 1: alpha-D-Glucose => alpha-D-Glucose 6-phosphate. ATP + alpha-D-Glucose <=> ADP + alpha-D-Glucose 6-phosphate (R01786, EC 2.7.1.2). Catalysed by glucokinase: NIES932_24040; glucokinase: NIES932_26790.
Step 2: alpha-D-Glucose 6-phosphate <=> D-Fructose 6-phosphate (R13199, EC 5.3.1.9). Catalysed by glucose-6-phosphate isomerase: NIES932_29740.
Step 3: D-Fructose 6-phosphate => D-Fructose 1,6-bisphosphate. ATP + D-Fructose 6-phosphate <=> ADP + D-Fructose 1,6-bisphosphate (R00756, EC 2.7.1.11). Catalysed by ATP-dependent phosphofructokinase / diphosphate-dependent phosphofructokinase: NIES932_23920.
Step 4: D-Fructose 1,6-bisphosphate <=> Glycerone phosphate + D-Glyceraldehyde 3-phosphate (R01068, EC 4.1.2.13). Catalysed by fructose-bisphosphate aldolase, class II: NIES932_30420.
Step 5: Glycerone phosphate <=> D-Glyceraldehyde 3-phosphate. D-Glyceraldehyde 3-phosphate <=> Glycerone phosphate (R01015, EC 5.3.1.1). Catalysed by triosephosphate isomerase (TIM): NIES932_07460.
Step 6: D-Glyceraldehyde 3-phosphate <=> 3-Phospho-D-glyceroyl phosphate. D-Glyceraldehyde 3-phosphate + Orthophosphate + NAD+ <=> 3-Phospho-D-glyceroyl phosphate + NADH + H+ (R01061, EC 1.2.1.12, 1.2.1.59). Catalysed by glyceraldehyde 3-phosphate dehydrogenase (phosphorylating): NIES932_00500; glyceraldehyde-3-phosphate dehydrogenase (NAD(P)+) (phosphorylating): NIES932_05340. Alternatively: D-Glyceraldehyde 3-phosphate + Orthophosphate + NADP+ <=> 3-Phospho-D-glyceroyl phosphate + NADPH + H+ (R01063, EC 1.2.1.59). Catalysed by glyceraldehyde-3-phosphate dehydrogenase (NAD(P)+) (phosphorylating): NIES932_05340.
Step 7: 3-Phospho-D-glyceroyl phosphate <=> 3-Phospho-D-glycerate. ATP + 3-Phospho-D-glycerate <=> ADP + 3-Phospho-D-glyceroyl phosphate (R01512, EC 2.7.2.3). Catalysed by phosphoglycerate kinase: NIES932_25510.
Step 8: 3-Phospho-D-glycerate <=> 2-Phospho-D-glycerate. 2-Phospho-D-glycerate <=> 3-Phospho-D-glycerate (R01518, EC 5.4.2.12). Catalysed by 2,3-bisphosphoglycerate-independent phosphoglycerate mutase: NIES932_09970.
Step 9: 2-Phospho-D-glycerate <=> Phosphoenolpyruvate. 2-Phospho-D-glycerate <=> Phosphoenolpyruvate + H2O (R00658, EC 4.2.1.11). Catalysed by enolase 1/2/3: NIES932_11640.
Step 10: Phosphoenolpyruvate => Pyruvate. ATP + Pyruvate <=> ADP + Phosphoenolpyruvate (R00200, EC 2.7.1.40). Catalysed by pyruvate kinase: NIES932_07820, NIES932_30690.

Pyruvate oxidation, pyruvate => acetyl-CoA (module M00307, complete in this genome)
Step 1: Pyruvate + Thiamin diphosphate => 2-(alpha-Hydroxyethyl)thiamine diphosphate. Pyruvate + Thiamin diphosphate <=> 2-(alpha-Hydroxyethyl)thiamine diphosphate + CO2 (R00014, EC 1.2.4.1). Catalysed by pyruvate dehydrogenase E1 component subunit alpha: NIES932_24030; pyruvate dehydrogenase E1 component subunit beta: NIES932_24100.
Step 2: 2-(alpha-Hydroxyethyl)thiamine diphosphate + Enzyme N6-(lipoyl)lysine <=> [Dihydrolipoyllysine-residue acetyltransferase] S-acetyldihydrolipoyllysine + Thiamin diphosphate (R03270, EC 1.2.4.1). Catalysed by pyruvate dehydrogenase E1 component subunit alpha: NIES932_24030; pyruvate dehydrogenase E1 component subunit beta: NIES932_24100.
Step 3: [Dihydrolipoyllysine-residue acetyltransferase] S-acetyldihydrolipoyllysine <=> Acetyl-CoA + Enzyme N6-(dihydrolipoyl)lysine. Acetyl-CoA + Enzyme N6-(dihydrolipoyl)lysine <=> CoA + [Dihydrolipoyllysine-residue acetyltransferase] S-acetyldihydrolipoyllysine (R02569, EC 2.3.1.12). Catalysed by pyruvate dehydrogenase E2 component (dihydrolipoyllysine-residue acetyltransferase): NIES932_02530.
* Alternative to steps 1-3: Pyruvate => Acetyl-CoA. Pyruvate + CoA + NAD+ <=> Acetyl-CoA + CO2 + NADH + H+ (R00209, EC 1.2.1.104). Catalysed by pyruvate dehydrogenase E1 component subunit alpha: NIES932_24030; pyruvate dehydrogenase E1 component subunit beta: NIES932_24100; dihydrolipoyl dehydrogenase: NIES932_09000; pyruvate dehydrogenase E2 component (dihydrolipoyllysine-residue acetyltransferase): NIES932_02530. Alternatively: 2 Reduced ferredoxin + Acetyl-CoA + CO2 + 2 H+ <=> 2 Oxidized ferredoxin + Pyruvate + CoA (R01196, EC 1.2.7.1). Catalysed by pyruvate-ferredoxin/flavodoxin oxidoreductase: nifJ (NIES932_23900). Alternatively: Pyruvate + CoA + Oxidized flavodoxin <=> Acetyl-CoA + CO2 + Reduced flavodoxin (R10866, EC 1.2.8.1). Catalysed by pyruvate-ferredoxin/flavodoxin oxidoreductase: nifJ.
Step 4: Enzyme N6-(dihydrolipoyl)lysine <=> Enzyme N6-(lipoyl)lysine. Enzyme N6-(dihydrolipoyl)lysine + NAD+ <=> Enzyme N6-(lipoyl)lysine + NADH + H+ (R07618, EC 1.8.1.4). Catalysed by dihydrolipoyl dehydrogenase: NIES932_09000.

Further reactions
* D-Fructose 1,6-bisphosphate => D-Fructose 6-phosphate. D-Fructose 1,6-bisphosphate + H2O <=> D-Fructose 6-phosphate + Orthophosphate (R00762, EC 3.1.3.11). Catalysed by fructose-1,6-bisphosphatase I: NIES932_24000; fructose-1,6-bisphosphatase II / sedoheptulose-1,7-bisphosphatase: glpX (NIES932_24720).
* beta-D-Glucose => beta-D-Glucose 6-phosphate. ATP + beta-D-Glucose <=> ADP + beta-D-Glucose 6-phosphate (R01600, EC 2.7.1.2). Catalysed by glucokinase: NIES932_24040; glucokinase: NIES932_26790.
* alpha-D-Glucose 6-phosphate <=> beta-D-Glucose 6-phosphate (R02739, EC 5.3.1.9). Catalysed by glucose-6-phosphate isomerase: NIES932_29740.
* alpha-D-Glucose 6-phosphate <=> beta-D-Fructose 6-phosphate (R02740, EC 5.3.1.9). Catalysed by glucose-6-phosphate isomerase: NIES932_29740.
* D-Fructose 6-phosphate <=> D-Fructose 1,6-bisphosphate. Diphosphate + D-Fructose 6-phosphate <=> Orthophosphate + D-Fructose 1,6-bisphosphate (R00764, EC 2.7.1.90). Catalysed by ATP-dependent phosphofructokinase / diphosphate-dependent phosphofructokinase: NIES932_23920.
* Pyruvate <=> Phosphoenolpyruvate. ATP + Pyruvate + H2O <=> AMP + Phosphoenolpyruvate + Orthophosphate (R00199, EC 2.7.9.2). Catalysed by pyruvate, water dikinase: NIES932_01200, NIES932_23940, NIES932_24470.
* Acetate => Acetyl-CoA. ATP + Acetate + CoA <=> AMP + Diphosphate + Acetyl-CoA (R00235, EC 6.2.1.1). Catalysed by acetyl-CoA synthetase: NIES932_30660.
* Acetaldehyde <=> Acetate. Acetaldehyde + NAD+ + H2O <=> Acetate + NADH + H+ (R00710, EC 1.2.1.3). Catalysed by aldehyde dehydrogenase (NAD+): NIES932_20350.
* Ethanol <=> Acetaldehyde. Ethanol + NAD+ <=> Acetaldehyde + NADH + H+ (R00754, EC 1.1.1.1). Catalysed by S-(hydroxymethyl)glutathione dehydrogenase / alcohol dehydrogenase: NIES932_28160; acetaldehyde dehydrogenase / alcohol dehydrogenase: NIES932_05620.

Modules complete in this genome
* Glycolysis, core module involving three-carbon compounds (M00002)
* Glycolysis (Embden-Meyerhof pathway), glucose => pyruvate (M00001)
* Pyruvate oxidation, pyruvate => acetyl-CoA (M00307)
